Beta alanine biosynthesis in Physcomitrium patens

Organism: Physcomitrium patens. PlantSEED functional roles with their genes and reactions; genes were assigned by protein similarity to curated Arabidopsis enzymes.

Beta-ureidopropionase (EC 3.5.1.6)
  genes: Phpat.003G144300.1
  H2O + 2 H+ + 3-Ureidopropanoate => CO2 + NH3 + beta-Alanine
Dihydropyrimidine dehydrogenase (EC 1.3.1.2)
  genes: Phpat.023G046300.1, Phpat.020G078700.1
  NADP + Hydrouracil <=> NADPH + H+ + Uracil
Dihydropyrimidinase (EC 3.5.2.2)
  genes: Phpat.024G070200.1
  H2O + Hydrouracil <=> H+ + 3-Ureidopropanoate

Class: Amino acids

MetaCyc pathways covered: uracil degradation I (reductive)